# Protein modification > tyrosine sulfation

Organism: Schrenkiella parvula
Source: MapMan bin assignment (PLAZA 5.0)

Protein modification > tyrosine sulfation > tyrosyl protein sulfotransferase (1):
- Sp1g06650

Identifier: 18.6
Parent bin: Protein modification
Child terms with annotated genes: Protein modification > tyrosine sulfation > tyrosyl protein sulfotransferase (1)
